One subsystem of EMBL GEMs Erythrobacter citreus LAMA 915, a genome-scale metabolic model of Erythrobacter citreus LAMA 915: 27 reactions and 17 genes.
The model file names no subsystems; reactions are grouped by the subsystem or pathway that their identifiers have in BiGG, VMH, KEGG or MetaCyc, so a group may be only a fragment of its pathway.

- H2O + Three disacharide linked murein units (tetrapeptide crosslinked tetrapeptide (A2pm->D-ala) & tetrapeptide corsslinked tetrapeptide (A2pm->D-ala)) (middle of chain) -> Three disacharide linked murein units (tetrapeptide crosslinked tetrapeptide (A2pm->D-ala), one uncrosslinked tetrapaptide) (middle of chain) in the periplasm. Murein D,D-endopeptidase (murein4px4px4p) (periplasm), no gene assigned.
- Three disacharide linked murein units (tetrapeptide crosslinked tetrapeptide (A2pm->D-ala), one uncrosslinked tetrapaptide) (middle of chain) -> N-Acetyl-D-glucosamine(anhydrous)N-Acetylmuramyl-tetrapeptide + Two disacharide linked murein units, tetrapeptide corsslinked tetrapeptide (A2pm->D-ala) (middle of chain) in the periplasm. Murein lytic transglycosylase (murein4px4p4p) (periplasm), encoded by WP_050599469.1 or WP_050600124.1 or WP_050601046.1 or WP_050601309.1 or WP_050601845.1 or WP_083437410.1.
- N-Acetyl-D-glucosamine(anhydrous)N-Acetylmuramyl-tetrapeptide + H2O -> L-alanine-D-glutamate-meso-2,6-diaminoheptanedioate-D-alanine + N-Acetyl-D-glucosamine(anhydrous)N-Acetylmuramic acid in the periplasm. N-Acetyl-D-glucosamine(anhydrous)N-Acetylmuramyl-tetrapeptide amidase (periplasm), encoded by WP_050601341.1.
- ATP [cytosol] + H2O [cytosol] + L-alanine-D-glutamate-meso-2,6-diaminoheptanedioate-D-alanine [periplasm] -> L-alanine-D-glutamate-meso-2,6-diaminoheptanedioate-D-alanine [cytosol] + ADP [cytosol] + H+ [cytosol] + Phosphate [cytosol]. Tetrapeptide (LalaDgluMdapDala) transport via ABC system (periplasm), no gene assigned.
- L-alanine-D-glutamate-meso-2,6-diaminoheptanedioate-D-alanine + H2O -> L-alanine-D-glutamate-meso-2,6-diaminoheptanedioate + D-Alanine in the cytosol. Tetrapeptide L,D-carboxypeptidase, encoded by WP_050599413.1.
- L-alanine-D-glutamate-meso-2,6-diaminoheptanedioate + ATP + UDP-N-acetylmuramate -> ADP + H+ + Phosphate + UDP-N-acetylmuramoyl-L-alanyl-D-gamma-glutamyl-meso-2,6-diaminopimelate in the cytosol. UDP-N-acetylmuramate:L-alanyl-gamma-D-glutamyl-meso-diaminopimelate ligase, no gene assigned.
- N-Acetyl-D-glucosamine(anhydrous)N-Acetylmuramic acid [periplasm] + H+ [periplasm] -> N-Acetyl-D-glucosamine(anhydrous)N-Acetylmuramic acid [cytosol] + H+ [cytosol]. GlcNAc-anhMurNAc transport in via proton symport (periplasm), encoded by QOZ97_RS04855.
- N-Acetyl-D-glucosamine(anhydrous)N-Acetylmuramic acid + H2O -> N-Acetyl-D-glucosamine + 1,6-anhydrous-N-Acetylmuramate in the cytosol. N-Acetyl-D-glucosamine(anhydrous)N-Acetylmuramyl beta -1,4-N-acetylglucosaminidase, encoded by WP_050600773.1.
- N-Acetyl-D-glucosamine + ATP -> N-Acetyl-D-glucosamine 6-phosphate + ADP + H+ in the cytosol. N-acetylglucosamine kinase (EC 2.7.1.59), no gene assigned.
- 1,6-anhydrous-N-Acetylmuramate + ATP + H2O -> N-acetylmuramate 6-phosphate + ADP + H+ in the cytosol. 1,6-anhydrous-N-Acetylmuramate kinase, no gene assigned.
- N-Acetyl-D-glucosamine(anhydrous)N-Acetylmuramyl-tetrapeptide [periplasm] + H+ [periplasm] -> N-Acetyl-D-glucosamine(anhydrous)N-Acetylmuramyl-tetrapeptide [cytosol] + H+ [cytosol]. GlcNAc-anhMurNAc tetrapeptide transport in via proton symport (periplasm), encoded by QOZ97_RS04855.
- N-Acetyl-D-glucosamine(anhydrous)N-Acetylmuramyl-tetrapeptide + H2O -> L-alanine-D-glutamate-meso-2,6-diaminoheptanedioate-D-alanine + N-Acetyl-D-glucosamine(anhydrous)N-Acetylmuramic acid in the cytosol. N-Acetyl-D-glucosamine(anhydrous)N-Acetylmuramyl-tetrapeptide amidase, encoded by WP_050601003.1.
- N-Acetyl-D-glucosamine(anhydrous)N-Acetylmuramyl-tetrapeptide + H2O -> D-Alanine + N-Acetyl-D-glucosamine(anhydrous)N-Acetylmuramyl-tripeptide in the cytosol. N-Acetyl-D-glucosamine(anhydrous)N-Acetylmuramyl-tetrapeptide L,D-carboxypeptidase, encoded by WP_050599413.1.
- N-Acetyl-D-glucosamine(anhydrous)N-Acetylmuramyl-tripeptide + H2O -> L-alanine-D-glutamate-meso-2,6-diaminoheptanedioate + N-Acetyl-D-glucosamine(anhydrous)N-Acetylmuramic acid in the cytosol. N-Acetyl-D-glucosamine(anhydrous)N-Acetylmuramyl-tripeptide amidase, encoded by WP_050601003.1.
- N-Acetyl-D-glucosamine(anhydrous)N-Acetylmuramyl-tripeptide + H2O -> N-Acetyl-D-glucosamine + 1,6-anhydrous-N-Acetylmuramyl-tripeptide in the cytosol. N-Acetyl-D-glucosamine(anhydrous)N-Acetylmuramyl-tripeptide beta -1,4-N-acetylglucosaminidase, encoded by WP_050600773.1.
- 1,6-anhydrous-N-Acetylmuramyl-tripeptide + H2O -> L-alanine-D-glutamate-meso-2,6-diaminoheptanedioate + 1,6-anhydrous-N-Acetylmuramate in the cytosol. Anhydrous-N-Acetylmuramyl-tripeptide amidase, encoded by WP_050601003.1.
- N-Acetyl-D-glucosamine(anhydrous)N-Acetylmuramyl-tetrapeptide + H2O -> N-Acetyl-D-glucosamine + 1,6-anhydrous-N-Acetylmuramyl-tetrapeptide in the cytosol. N-Acetyl-D-glucosamine(anhydrous)N-Acetylmuramyl-tetrapeptide beta -1,4-N-acetylglucosaminidase, encoded by WP_050600773.1.
- 1,6-anhydrous-N-Acetylmuramyl-tetrapeptide + H2O -> L-alanine-D-glutamate-meso-2,6-diaminoheptanedioate-D-alanine + 1,6-anhydrous-N-Acetylmuramate in the cytosol. Anhydrous-N-Acetylmuramyl-tetrapeptide amidase, encoded by WP_050601003.1.
- 1,6-anhydrous-N-Acetylmuramyl-tetrapeptide + H2O -> D-Alanine + 1,6-anhydrous-N-Acetylmuramyl-tripeptide in the cytosol. Anhydrous-N-Acetylmuramyl-tetrapeptide L,D-carboxypeptidase, encoded by WP_050599413.1.
- H2O + Two disacharide linked murein units, tetrapeptide corsslinked tetrapeptide (A2pm->D-ala) (middle of chain) -> Two linked disacharide tetrapeptide murein units (uncrosslinked, middle of chain) in the periplasm. Murein D,D-endopeptidase (murein4px4p) (periplasm), no gene assigned.
- Two linked disacharide tetrapeptide murein units (uncrosslinked, middle of chain) -> 2 N-Acetyl-D-glucosamine(anhydrous)N-Acetylmuramyl-tetrapeptide in the periplasm. Murein lytic transglycosylase (murein4p4p) (periplasm), encoded by WP_050599469.1 or WP_050600124.1 or WP_050601046.1 or WP_050601309.1 or WP_050601845.1 or WP_083437410.1.
- H2O + Two disacharide linked murein units, pentapeptide corsslinked tripeptide (A2pm->A2pm) (middle of chain) -> Two linked disacharide pentapeptide and tripeptide murein units (uncrosslinked, middle of chain) in the periplasm. Murein L,D-endopeptidase (murein5px3p) (periplasm), encoded by WP_050600320.1 or WP_050600685.1 or WP_050600801.1 or QOZ97_RS09965 or WP_050601591.1 or QOZ97_RS10500.
- Two linked disacharide tetrapeptide and tripeptide murein units (uncrosslinked, middle of chain) -> N-Acetyl-D-glucosamine(anhydrous)N-Acetylmuramyl-tripeptide + N-Acetyl-D-glucosamine(anhydrous)N-Acetylmuramyl-tetrapeptide in the periplasm. Murein lytic transglycosylase (murein4p3p) (periplasm), encoded by WP_050599469.1 or WP_050600124.1 or WP_050601046.1 or WP_050601309.1 or WP_050601845.1 or WP_083437410.1.
- N-Acetyl-D-glucosamine(anhydrous)N-Acetylmuramyl-tripeptide + H2O -> L-alanine-D-glutamate-meso-2,6-diaminoheptanedioate + N-Acetyl-D-glucosamine(anhydrous)N-Acetylmuramic acid in the periplasm. N-Acetyl-D-glucosamine(anhydrous)N-Acetylmuramyl-tripeptide amidase (periplasm), encoded by WP_050601341.1.
- ATP [cytosol] + H2O [cytosol] + L-alanine-D-glutamate-meso-2,6-diaminoheptanedioate [periplasm] -> L-alanine-D-glutamate-meso-2,6-diaminoheptanedioate [cytosol] + ADP [cytosol] + H+ [cytosol] + Phosphate [cytosol]. Tripeptide (LalaDgluMdap) transport via ABC system (periplasm), no gene assigned.
- N-Acetyl-D-glucosamine(anhydrous)N-Acetylmuramyl-tripeptide [periplasm] + H+ [periplasm] -> N-Acetyl-D-glucosamine(anhydrous)N-Acetylmuramyl-tripeptide [cytosol] + H+ [cytosol]. GlcNAc-anhMurNAc tripeptide transport in via proton symport (periplasm), encoded by QOZ97_RS04855.
- Two linked disacharide tripeptide murein units (uncrosslinked, middle of chain) -> 2 N-Acetyl-D-glucosamine(anhydrous)N-Acetylmuramyl-tripeptide in the periplasm. Murein lytic transglycosylase (murein3p3p) (periplasm), encoded by WP_050599469.1 or WP_050600124.1 or WP_050601046.1 or WP_050601309.1 or WP_050601845.1 or WP_083437410.1.

Genes: WP_050599413.1, WP_050601003.1, WP_050601341.1, WP_050600773.1, QOZ97_RS04855, WP_050600320.1, WP_050600685.1, WP_050600801.1, QOZ97_RS09965, WP_050601591.1, QOZ97_RS10500, WP_050599469.1, WP_050600124.1, WP_050601046.1, WP_050601309.1, WP_050601845.1, WP_083437410.1

Subsystem: Murein Recycling